Propanoate degradation in Streptomyces triticagri

Class: Organic acid metabolism. Proteins placed by automatic annotation (unreviewed entries).

Member: aconitate hydratase (EC 4.2.1.3). Genes: acnA (DY218_30470, A0A372LWJ0)
  citrate = D-threo-isocitrate [RHEA:10336]
Member: 3-isopropylmalate dehydratase (EC 4.2.1.33). Genes: leuC (DY218_07115, A0A372M8X3)
  (2R,3S)-3-isopropylmalate = (2S)-2-isopropylmalate [RHEA:32287]
